Propanoate metabolism in Eggerthella lenta DSM 15644
Subsystem of AGORA2 Eggerthella lenta DSM 15644, a genome-scale metabolic model of Eggerthella lenta DSM 15644, version 2.01. It holds 9 reactions and 24 genes.

reaction | equation | compartment | EC | gene rule | PMID
2HBO: 2-Hydroxybutyrate:NAD+ Oxidoreductase | 2-Hydroxybutyrate + Nicotinamide adenine dinucleotide <-> 2-Oxobutanoate + proton + Nicotinamide adenine dinucleotide - reduced | cytosol | 1.1.1.27 | Eggerthella_lenta_DSM15644.CDS.715 or Eggerthella_lenta_DSM15644.CDS.715_CDS | -
AACOAT: Acetoacetyl Coenzyme A:Acetate Coa-Transferase | Acetoacetate + ATP + Coenzyme A -> Acetoacetyl-CoA + AMP + Diphosphate | cytosol | 6.2.1.16 | unknown gene and (Eggerthella_lenta_DSM15644.CDS.869_CDS or Eggerthella_lenta_DSM15644.CDS.2485 or Eggerthella_lenta_DSM15644.CDS.869 or Eggerthella_lenta_DSM15644.CDS.2249_CDS or Eggerthella_lenta_DSM15644.CDS.2249 or Eggerthella_lenta_DSM15644.CDS.2485_CDS or Eggerthella_lenta_DSM15644.CDS.2444 or Eggerthella_lenta_DSM15644.CDS.2444_CDS) | -
MME: methylmalonyl-CoA epimerase | (R)-methylmalonyl-CoA(5-) <-> (S)-methylmalonyl-CoA(5-) | cytosol | 5.1.99.1 | Eggerthella_lenta_DSM15644.CDS.1265_CDS or Eggerthella_lenta_DSM15644.CDS.1265 | -
PYRCT: S 2 Methyl 3 oxopropanoyl CoA pyruvate carboxyltransferase | (S)-methylmalonyl-CoA(5-) + Pyruvate <-> Oxaloacetate + Propanoyl-CoA | cytosol | - | Eggerthella_lenta_DSM15644.CDS.1544 or Eggerthella_lenta_DSM15644.CDS.1544_CDS | -
MALCOAPYRCT: Malonyl CoA pyruvate carboxytransferase | Malonyl-CoA + Pyruvate <-> Acetyl-CoA + Oxaloacetate | cytosol | - | Eggerthella_lenta_DSM15644.CDS.1544 or Eggerthella_lenta_DSM15644.CDS.1544_CDS | -
PTA2: Phosphate acetyltransferase | hydrogenphosphate + Propanoyl-CoA -> Coenzyme A + Propanoyl phosphate | cytosol | 2.3.1.8 | Eggerthella_lenta_DSM15644.CDS.1484_CDS or Eggerthella_lenta_DSM15644.CDS.1484 | -
PPAKr: Propionate kinase | ADP + Propanoyl phosphate <-> ATP + Propionate | cytosol | 2.7.2.1 | Eggerthella_lenta_DSM15644.CDS.1483 or Eggerthella_lenta_DSM15644.CDS.1483_CDS | -
ACCOAL: Acetate Coenzyme A Ligase (ADP-Forming) | ATP + Coenzyme A + Propionate -> ADP + hydrogenphosphate + Propanoyl-CoA | cytosol | 6.2.1.13 | (Eggerthella_lenta_DSM15644.CDS.2709_CDS or Eggerthella_lenta_DSM15644.CDS.1505_CDS or Eggerthella_lenta_DSM15644.CDS.2709 or Eggerthella_lenta_DSM15644.CDS.1505) and unknown gene | -
MMSAD5: 3-Oxopropanoate:NADP+ oxidoreductase (decarboxylating, CoA-acetylating) | Coenzyme A + 3-oxopropanoate + Nicotinamide adenine dinucleotide phosphate <-> proton + Malonyl-CoA + Nicotinamide adenine dinucleotide phosphate - reduced | cytosol | - | Eggerthella_lenta_DSM15644.CDS.2850 or Eggerthella_lenta_DSM15644.CDS.2850_CDS | -

Genes: Eggerthella_lenta_DSM15644.CDS.715, Eggerthella_lenta_DSM15644.CDS.715_CDS, Eggerthella_lenta_DSM15644.CDS.869_CDS, Eggerthella_lenta_DSM15644.CDS.2485, Eggerthella_lenta_DSM15644.CDS.869, Eggerthella_lenta_DSM15644.CDS.2249_CDS, Eggerthella_lenta_DSM15644.CDS.2249, Eggerthella_lenta_DSM15644.CDS.2485_CDS, Eggerthella_lenta_DSM15644.CDS.2444, Eggerthella_lenta_DSM15644.CDS.2444_CDS, Eggerthella_lenta_DSM15644.CDS.2709_CDS, Eggerthella_lenta_DSM15644.CDS.1505_CDS, Eggerthella_lenta_DSM15644.CDS.2709, Eggerthella_lenta_DSM15644.CDS.1505, Eggerthella_lenta_DSM15644.CDS.1544, Eggerthella_lenta_DSM15644.CDS.1544_CDS, Eggerthella_lenta_DSM15644.CDS.1265_CDS, Eggerthella_lenta_DSM15644.CDS.1265, Eggerthella_lenta_DSM15644.CDS.2850, Eggerthella_lenta_DSM15644.CDS.2850_CDS, Eggerthella_lenta_DSM15644.CDS.1483, Eggerthella_lenta_DSM15644.CDS.1483_CDS, Eggerthella_lenta_DSM15644.CDS.1484_CDS, Eggerthella_lenta_DSM15644.CDS.1484